EMBL GEMs Alkaliphilus metalliredigens QYMF, a genome-scale metabolic model of Alkaliphilus metalliredigens QYMF: subsystems with one or two reactions
The model file names no subsystems; reactions are grouped by the subsystem or pathway that their identifiers have in BiGG, VMH, KEGG or MetaCyc, so a group may be only a fragment of its pathway.

- CoA + 3-Oxoadipyl-CoA → Acetyl-CoA + Succinyl-CoA in the cytosol. 3-oxoadipyl-CoA thiolase (EC 2.3.1.174), encoded by WP_012065589.1.
Subsystem: Benzoate degradation

- Crotonoyl-CoA + H+ + NADH → Butanoyl-CoA + NAD+ in the cytosol. Acyl-CoA dehydrogenase (butanoyl-CoA) (EC 1.3.99.2), encoded by WP_012064197.1.
- H+ + Trans-Hex-2-enoyl-CoA + NADH → Hexanoyl-CoA (n-C6:0CoA) + NAD+ in the cytosol. Acyl-CoA dehydrogenase (hexanoyl-CoA) (EC 1.3.1.44), encoded by WP_012064197.1.
Subsystem: Fatty Acid Degradation

- Acyl carrier protein + H2O → Apoprotein + H+ + Pantetheine 4'-phosphate in the cytosol. [acyl-carrier-protein] phosphodiesterase (EC 3.1.4.14), encoded by WP_012064734.1.
Subsystem: Vitamins & Cofactor Biosynthesis

- DAMP + DATP ⇌ 2 DADP in the cytosol. Adenylate kinase (d form), encoded by WP_012065420.1.
Subsystem: Nucleotides

- 5-amino-1-(5-phospho-D-ribosyl)imidazole + 2 H+ → 4-Amino-5-hydroxymethyl-2-methylpyrimidine + Glycolaldehyde + Phosphate in the cytosol. 4 amino 5 hydroxymethyl 2 methylpyrimidine synthetase, encoded by WP_012065261.1.
Subsystem: Thiamine metabolism

- 5-amino-1-(5-phospho-D-ribosyl)imidazole + CO2 ⇌ 5-amino-1-(5-phospho-D-ribosyl)imidazole-4-carboxylate + H+ in the cytosol. Phosphoribosylaminoimidazole carboxylase (EC 4.1.1.21), encoded by WP_012062178.1 and WP_012062179.1.
Subsystem: IMP Biosynthesis

- D-Glyceraldehyde + H+ + NADPH → Glycerol + NADP+ in the cytosol. Alcohol dehydrogenase  glycerol  NADP (EC 1.1.1.72), encoded by WP_012065095.1.
- ATP + Dihydroxyacetone → ADP + Dihydroxyacetone phosphate + H+ in the cytosol. Dihydroxyacetone kinase (EC 2.7.1.29), encoded by WP_012064333.1 or WP_012065143.1.
Subsystem: Glycerolipid metabolism

- L-Arginine + H2O → Ornithine + Urea in the cytosol. Arginase (EC 3.5.3.1), encoded by WP_012065388.1.
Subsystem: Urea cycle/amino group metabolism

- Phosphate + Cellobiose ⇌ D-Glucose 1-phosphate + D-Glucose in the cytosol. Cellobiose phosphorylase (EC 2.4.1.20), encoded by WP_012064626.1.
Subsystem: Cellulose Metabolism

- ATP [cytosol] + H2O [cytosol] + Choline sulfate [periplasm] → ADP [cytosol] + H+ [cytosol] + Phosphate [cytosol] + Choline sulfate [cytosol]. Choline sulfate ABC transporter, no gene assigned.
Subsystem: Transport, ABC system

- H2O + Choline sulfate → Choline + H+ + Sulfate in the cytosol. CHOLINE-SULFATASE-RXN (EC 3.1.6.6), encoded by WP_083760828.1.
Subsystem: Alternate Carbon and Nitrogen source, Amines and Polyamines Metabolism

- 2 H2O + Cyanophycin (multi-Larginyl-poli [L--aspartic acid]) polimer (n+2) → L-Arginine + L-Aspartate + Cyanophycin (multi-Larginyl-poli [L--aspartic acid]) polimer (n) in the cytosol. Cyanophycinase, encoded by WP_012062475.1.
- L-Arginine + L-Aspartate + 2 ATP + Cyanophycin (multi-Larginyl-poli [L--aspartic acid]) polimer (n) → 2 ADP + 2 H+ + 2 Phosphate + Cyanophycin (multi-Larginyl-poli [L--aspartic acid]) polimer (n+2) in the cytosol. Cyanophycin sinthetase, encoded by WP_012062476.1.
Subsystem: cyanophycin metabolism

- ATP + Deoxyadenosine → ADP + DAMP + H+ in the cytosol. Deoxyadenosine kinase (EC 2.7.1.76), encoded by WP_012065109.1.
- ATP + Deoxyguanosine → ADP + DGMP + H+ in the cytosol. Deoxyguanosine kinase (EC 2.7.1.113, 2.7.1.145, 2.7.1.74), encoded by WP_012065108.1.
Subsystem: Purine metabolism

- Dihydroneopterin → Glycolaldehyde + 2 Amino 4 hydroxy 6 hydroxymethyl 7 8 dihydropteridine in the cytosol. Dihydroneopterin aldolase, encoded by WP_012063298.1.
- 4-Aminobenzoate + 2 Amino 4 hydroxy 6 hydroxymethyl 7 8 dihydropteridine → Dihydropteroate + H2O in the cytosol. Dihydropteroate synthase, encoded by WP_012063297.1.
Subsystem: Folate biosynthesis

- Formate + NAD+ → CO2 + NADH in the cytosol. Formate dehydrogenase (EC 1.2.1.2), encoded by WP_012062259.1 and WP_012065605.1.
Subsystem: Methane metabolism

- NADP+ + Reduced ferredoxin ⇌ H+ + NADPH + Oxidized ferredoxin in the cytosol. FRDO (EC 1.18.1.2), no gene assigned.
Subsystem: Respiratory chain

- Glycine + H+ + Lipoylprotein → CO2 + S Aminomethyldihydrolipoylprotein in the cytosol. Glycine-cleavage complex (EC 1.4.4.2), encoded by (WP_012062596.1 and WP_012062597.1 and WP_012062598.1 and WP_012063165.1) or (WP_012062597.1 and WP_012062598.1 and WP_012063165.1 and WP_012063171.1).
Subsystem: Glycine, serine and threonine metabolism

- 5,6,7,8-Tetrahydrofolate + S Aminomethyldihydrolipoylprotein → 5,10-Methylenetetrahydrofolate + Ammonium + Dihydrolipolprotein in the cytosol. Glycine cleavage complex (EC 2.1.2.10), encoded by WP_012062595.1.
Subsystem: One carbon pool by folate

- H2O + Tryptophanyl-beta-D-glucuronide → D-Glucuronate + H+ + L-Tryptophan in the cytosol. Beta-glucuronidase (tryptophanyl), no gene assigned.
- L-Tryptophan + UDP-D-glucuronate ⇌ UDP + Tryptophanyl-beta-D-glucuronide in the cytosol. Glucuronosyltransferase (tryptophanyl), no gene assigned.
Subsystem: Galactose metabolism

- D-Glucarate [extracellular space] + H+ [extracellular space] ⇌ D-Glucarate [cytosol] + H+ [cytosol]. D-glucarate transport via proton symport, reversible, no gene assigned.
Subsystem: Putative Transporters

- Glycolate + O2 → Glyoxylate + Hydrogen peroxide in the cytosol. Glycolate oxidase (EC 1.1.3.15), encoded by WP_012062089.1 or WP_012064826.1.
- Glyoxylate + H2O + NAD+ → 2 H+ + NADH + Oxalate in the cytosol. Glyoxylate oxidase, no gene assigned.
Subsystem: Glyoxylate and dicarboxylate metabolism

- (R)-S-Lactoylglutathione ⇌ Reduced glutathione + Methylglyoxal in the cytosol. Glyoxalase I; Ni-dependent (EC 4.4.1.5), encoded by WP_012065649.1.
Subsystem: Calvin cycle/Pentose phosphate pathway

- 2 H+ + NADH + Hydroxylamine → H2O + NAD+ + Ammonium in the cytosol. Hydroxylamine reductase (EC 1.7.99.1), encoded by WP_041721470.1.
- Nitrate + Reduced thioredoxin → H2O + Nitrite + Oxidized thioredoxin in the cytosol. NTRARz, encoded by WP_012065574.1.
Subsystem: Nitrite metabolism

- 2-Hydroxyhepta-2-4-dienedioate ⇌ 2-Oxohept-3-ene-1,7-dioate in the cytosol. 2-hydroxyhepta-2,4-diene-1,7-dioate isomerase, encoded by WP_011971638.1 or WP_011971810.1.
Subsystem: Tyrosine metabolism

- Isocitrate + NAD+ ⇌ 2-Oxoglutarate + CO2 + NADH in the cytosol. Isocitrate dehydrogenase (NAD) (EC 1.1.1.41), encoded by WP_012062562.1.
Subsystem: Citrate cycle (TCA cycle)

- Potassium [cytosol] + H+ [extracellular space] → H+ [cytosol] + Potassium [extracellular space]. Potassium transport out via proton antiport, encoded by WP_012062401.1 or WP_012065181.1 or WP_012065182.1 or WP_012065186.1 or WP_012065187.1.
Subsystem: Channel-type facilitator

- H2O + Maltose → 2 D-Glucose in the cytosol. Alpha glucosidase (EC 3.2.1.20), encoded by WP_012062892.1.
Subsystem: Starch and sucrose metabolism

- GTP + H+ + D-Mannose 1-phosphate → GDP-D-mannose + Diphosphate in the cytosol. Mannose 1 phosphate guanylyltransferase (EC 2.7.7.13), encoded by WP_012064627.1.
- NAD+ + D-Sorbitol → D-Fructose + H+ + NADH in the cytosol. D sorbitol dehydrogenase  D fructose producing (EC 1.1.1.15), encoded by WP_011971725.1.
Subsystem: Fructose and mannose metabolism

- H+ + Nicotinate + 5-Phospho-alpha-D-ribose 1-diphosphate → Nicotinate D-ribonucleotide + Diphosphate in the cytosol. NAPRTase (EC 2.4.2.11), encoded by WP_011971246.1.
Subsystem: Nicotinate and nicotinamide metabolism

- H+ + Ammonia ⇌ Ammonium in the cytosol. Ammomnium proton dissociation, spontaneous (no gene).
Subsystem: Other

- ATP + H2O → ADP + H+ + Phosphate in the cytosol. Nucleoside-triphosphatase (ATP) (EC 3.6.4.9), encoded by WP_011971426.1 or WP_012062847.1 or WP_012063899.1 or WP_012064154.1.
- ATP + H2O → ADP + H+ + Phosphate in the cytosol. ATP maintenance requirement (EC 3.6.1.15, 3.6.1.3, 3.6.1.5), spontaneous (no gene).
Subsystem: Biomass and maintenance functions

- 5 H+ + Nitrite + 2 Ferredoxin (reduced form 4:2) → H2O + 2 Ferredoxin (oxidized form 4:2) + Hydroxylamine in the cytosol. Nitrite Reductase (hydroxylamine forming), no gene assigned.
Subsystem: Nitrate Reduction Pathway

- 2-Oxoglutarate + CoA + H+ + Oxidized ferredoxin → CO2 + Succinyl-CoA + Reduced ferredoxin in the cytosol. 2-oxoglutarate synthase (rev) (EC 1.2.7.3), encoded by WP_012062447.1 and WP_012062448.1.
- ATP + Bicarbonate + Pyruvate → ADP + H+ + Oxaloacetate + Phosphate in the cytosol. Pyruvate carboxylase (EC 6.4.1.1), encoded by WP_011971714.1.
Subsystem: TCA cycle

- N2-Acetyl-L-ornithine + L-Glutamate ⇌ N-Acetyl-L-glutamate + Ornithine in the cytosol. Ornithine transacetylase (EC 2.3.1.35), encoded by WP_012062837.1 or WP_012064473.1.
- ATP + CoA + 4-Hydroxyphenylacetate → AMP + Diphosphate + 4 Hydroxyphenylacetyl CoA C29H42N7O18P3S in the cytosol. Phenylacetate-CoA ligase (hydroxyphenylacetate) (EC 6.2.1.-), no gene assigned.
Subsystem: Amino Acid Metabolism

- ATP + Bicarbonate + Propanoyl-CoA → ADP + H+ + (S)-Methylmalonyl-CoA + Phosphate in the cytosol. Propionyl-CoA carboxylase (EC 6.4.1.3), encoded by WP_012064322.1.
Subsystem: Propanoate metabolism

- Hydrogen peroxide + Methanol → Formaldehyde + 2 H2O in the cytosol. Peroxidase (multiple substrates) (EC 1.11.1.7), encoded by WP_012062788.1.
Subsystem: Redox Metabolism

- O2 + Pyridoxine → Hydrogen peroxide + Pyridoxal in the cytosol. Pyridoxine oxidase (EC 1.4.3.5), no gene assigned.
Subsystem: Vitamin B6 metabolism

- H2O + Raffinose → D-Fructose + Melibiose in the cytosol. Raffinose hydrolyzing enzyme (EC 3.2.1.26), encoded by WP_012064705.1.
Subsystem: Raffinose Metabolism

- H2O + Raffinose → D-Fructose + Melibiose in the periplasm. Raffinose hydrolase (EC 3.2.1.26), encoded by WP_012064705.1.
Subsystem: Alternate Carbon source

- H2O + Salicin 6-phosphate → D-Glucose 6-phosphate + 2 Hydroxymethyl phenol in the cytosol. Salicin 6 phosphate glucohydrolase (EC 3.2.1.86), encoded by WP_012065214.1.
- H+ + L-tartrate → CO2 + (R)-Glycerate in the cytosol. Tartrate decarboxylase (EC 4.1.1.73), encoded by WP_012065300.1.
Subsystem: Carbohydrates and related molecules

- H+ [extracellular space] + D-Sorbitol [extracellular space] → H+ [cytosol] + D-Sorbitol [cytosol]. D sorbitol transport in via proton symport, encoded by WP_012063229.1.
Subsystem: Secondary transporters

- D-Fructose 6-phosphate + UDPglucose → H+ + Sucrose 6-phosphate + UDP in the cytosol. Sucrose phosphate synthase (EC 2.4.1.14), encoded by WP_011971347.1.
Subsystem: Glycogen and sucrose metabolism

- H+ + NADPH + Succinyl-CoA ⇌ CoA + NADP+ + Succinic semialdehyde in the cytosol. Succinyl-coA reductase (NADPH) (EC 1.2.1.76), encoded by WP_012065359.1.
Subsystem: Oxidoreduction of electron transfer metabolites

- ATP [cytosol] + H2O [cytosol] + Succinate [extracellular space] → ADP [cytosol] + H+ [cytosol] + Phosphate [cytosol] + Succinate [cytosol]. Succinate transport via ABC system, encoded by WP_012064622.1.
Subsystem: SUCC transport

- ATP [cytosol] + H2O [cytosol] + Sucrose [extracellular space] → ADP [cytosol] + H+ [cytosol] + Phosphate [cytosol] + Sucrose [cytosol]. Sucrose transport in via ABC transport, no gene assigned.
Subsystem: SUC transport

- DTDP-L-rhamnose + NADP+ ⇌ DTDP-4-dehydro-6-deoxy-L-mannose + H+ + NADPH in the cytosol. DTDP-4-dehydrorhamnose reductase (EC 1.1.1.133), encoded by WP_083760981.1.
Subsystem: Lipopolysaccharide biosynthesis

- Hydrogen peroxide + Reduced thioredoxin → 2 H2O + Oxidized thioredoxin in the cytosol. Hydrogen peroxide reductase (thioredoxin) (EC 1.11.1.16), encoded by WP_012062729.1 and WP_012064676.1.
Subsystem: Cofactor and Prosthetic Group Metabolism

- L-Allo-threonine → Acetaldehyde + Glycine in the cytosol. L-allo-Threonine Aldolase (EC 4.1.2.5), encoded by WP_012063574.1.
- L-Threonine → Acetaldehyde + Glycine in the cytosol. Threonine aldolase (EC 4.1.2.5), encoded by WP_012063494.1 or WP_012063574.1 or WP_012064600.1.
Subsystem: Glycine, serine, alanine, and threonine metabolism

- ATP [cytosol] + H2O [cytosol] + L-Threonine [extracellular space] → ADP [cytosol] + H+ [cytosol] + Phosphate [cytosol] + L-Threonine [cytosol]. L-threonine transport via ABC system, encoded by WP_012063214.1 and WP_012063216.1 and WP_012065144.1 and WP_012065145.1 and WP_012065147.1.
Subsystem: ATP-driven transport

- 2-Oxoglutarate + L-Tryptophan ⇌ L-Glutamate + Indolepyruvate in the cytosol. Tryptophan transaminase (EC 2.6.1.27), encoded by WP_011971183.1 or WP_011971639.1 or WP_012064026.1 or WP_012064581.1.
Subsystem: Tryptophan metabolism

- H2O + UDP-N-acetyl-D-glucosamine → N-Acetyl-D-mannosamine + H+ + UDP in the cytosol. UDP-N-acetyl-D-glucosamine 2-epimerase (Hydrolysis) (EC 5.1.3.7), encoded by WP_011971351.1 or WP_011971481.1.
Subsystem: Aminosugar metabolism